Organism: Commensalibacter melissae AMU001, genome GCF_003691365.1 (Alphaproteobacteria); 7 of 9 orthologous groups of one pathway present.

- NadB, Aspartate oxidase (COG0029; EC 1.4.3.16): D9V35_RS01840 (WP_122123067.1, 506 aa)
  L-aspartate + O2 = iminosuccinate + H2O2
- NadA, Quinolinate synthase (COG0379; EC 2.5.1.72): D9V35_RS01835 (WP_240993405.1, 300 aa)
  iminosuccinate + dihydroxyacetone phosphate = quinolinate + phosphate + 2 H2O + H(+)
- NadC, Nicotinate-nucleotide pyrophosphorylase (COG0157; EC 2.4.2.19): D9V35_RS01845 (WP_122123068.1, 283 aa)
  nicotinate beta-D-ribonucleotide + CO2 + diphosphate = quinolinate + 5-phospho-alpha-D-ribose 1-diphosphate + 2 H(+)
- PncB, Nicotinate phosphoribosyltransferase (COG1488; EC 6.3.4.21): D9V35_RS06085 (WP_240993413.1, 369 aa)
  5-phospho-alpha-D-ribose 1-diphosphate + nicotinate + ATP + H2O = nicotinate beta-D-ribonucleotide + ADP + phosphate + diphosphate
- NadD, Nicotinate mononucleotide adenylyltransferase (COG1057; EC 2.7.7.18): D9V35_RS01080 (WP_122122947.1, 202 aa)
  nicotinate beta-D-ribonucleotide + ATP + H(+) = deamido-NAD(+) + diphosphate
- NadE, NAD+ synthase (COG0171; EC 6.3.1.5): D9V35_RS07470 (WP_122123975.1, 677 aa)
  deamido-NAD(+) + NH4(+) + ATP = AMP + diphosphate + NAD(+) + H(+)
- PncC, Nicotinamide mononucleotide deamidase (COG1546; EC 3.5.1.42): D9V35_RS04830 (WP_122123598.1, 169 aa)
  beta-nicotinamide D-ribonucleotide + H2O = nicotinate beta-D-ribonucleotide + NH4(+)
Not found in this genome: NadR (COG1056), NadR3 (COG3172)

Pathway or system: NAD biosynthesis.
